# Solute transport > porins > voltage-gated anion channel (VDAC)

Organism: Anthoceros agrestis
Source: MapMan bin assignment (PLAZA 5.0)

Genes assigned to this bin (2):
- AagrBONN_evm.TU.Sc2ySwM_228.1390
- AagrBONN_evm.TU.Sc2ySwM_228.3716

Identifier: 24.4.1
Parent bin: Solute transport > porins
